Pathway: Arginine and proline metabolism - Parabacteroides merdae
KEGG pathway pmer00330
Organism: Parabacteroides merdae (Prokaryotes > Bacteria > Bacteroidota > Parabacteroides)
The steps and any description are KEGG's general ones. This genome's genes are matched to them by orthology.
Class: Metabolism > Amino acid metabolism

Proline metabolism (module M00972, complete in this genome):
1) L-Ornithine <=> L-Glutamate 5-semialdehyde. L-Ornithine + 2-Oxoglutarate <=> L-Glutamate 5-semialdehyde + L-Glutamate (R00667, EC 2.6.1.13). Catalysed by ornithine--oxo-acid transaminase: rocD2 (INE87_02270).
2) L-Glutamate 5-semialdehyde <=> (S)-1-Pyrroline-5-carboxylate. L-Glutamate 5-semialdehyde <=> (S)-1-Pyrroline-5-carboxylate + H2O (R03314). Non-enzymatic.
3) (S)-1-Pyrroline-5-carboxylate <=> L-Proline. L-Proline + NAD+ <=> (S)-1-Pyrroline-5-carboxylate + NADH + H+ (R01248, EC 1.5.1.2). Catalysed by pyrroline-5-carboxylate reductase: proC (INE87_01872). Alternatively: L-Proline + NADP+ <=> (S)-1-Pyrroline-5-carboxylate + NADPH + H+ (R01251, EC 1.5.1.2). Catalysed by pyrroline-5-carboxylate reductase: proC.
4) L-Proline => (S)-1-Pyrroline-5-carboxylate. L-Proline + Quinone <=> (S)-1-Pyrroline-5-carboxylate + Hydroquinone (R01253, EC 1.5.5.2). Catalysed by proline dehydrogenase: INE87_01874.

Proline biosynthesis, glutamate => proline (module M00015, complete in this genome):
1) L-Glutamate => L-Glutamyl 5-phosphate. ATP + L-Glutamate <=> ADP + L-Glutamyl 5-phosphate (R00239, EC 2.7.2.11). Catalysed by glutamate 5-kinase: proB (INE87_01879).
2) L-Glutamyl 5-phosphate => L-Glutamate 5-semialdehyde. L-Glutamate 5-semialdehyde + Orthophosphate + NADP+ <=> L-Glutamyl 5-phosphate + NADPH + H+ (R03313, EC 1.2.1.41). Catalysed by glutamate-5-semialdehyde dehydrogenase: proA (INE87_01880).
3) L-Glutamate 5-semialdehyde <=> (S)-1-Pyrroline-5-carboxylate. L-Glutamate 5-semialdehyde <=> (S)-1-Pyrroline-5-carboxylate + H2O (R03314). Non-enzymatic.
4) (S)-1-Pyrroline-5-carboxylate <=> L-Proline. Reaction R01251 (proC), as in step 3 of module M00972.

Further reactions:
- L-Arginine => Agmatine. L-Arginine <=> Agmatine + CO2 (R00566, EC 4.1.1.19). Catalysed by arginine decarboxylase: speA (INE87_01796).
- L-Glutamate 5-semialdehyde => L-Glutamate. L-Glutamate 5-semialdehyde + NADP+ + H2O <=> L-Glutamate + NADPH + H+ (R13148, EC 1.2.1.88). Catalysed by 1-pyrroline-5-carboxylate dehydrogenase: rocA (INE87_01875).
- L-Arginine => L-Ornithine. L-Arginine + H2O <=> L-Ornithine + Urea (R00551, EC 3.5.3.1). Catalysed by arginase: INE87_00935, rocF (INE87_02269).
- N-Carbamoylputrescine => Putrescine. N-Carbamoylputrescine + H2O <=> Putrescine + CO2 + Ammonia (R01152, EC 3.5.1.53). Catalysed by N-carbamoylputrescine amidase: INE87_00338.
- Putrescine => N-Acetylputrescine. Acetyl-CoA + Putrescine <=> CoA + N-Acetylputrescine (R01154, EC 2.3.1.57). Catalysed by diamine N-acetyltransferase: speG (INE87_00990).
- Agmatine => N1-[(S)-3-amino-3-carboxypropyl]agmatine. N1-[(S)-3-amino-3-carboxypropyl]agmatine + NADP+ + H2O <=> Agmatine + L-Aspartate 4-semialdehyde + NADPH + H+ (R13291, EC 1.5.1.55). Catalysed by carboxyaminopropylagmatine dehydrogenase: INE87_00060.
- N1-[(S)-3-amino-3-carboxypropyl]agmatine => N1-(3-Aminopropyl)agmatine. N1-[(S)-3-amino-3-carboxypropyl]agmatine <=> N1-(3-Aminopropyl)agmatine + CO2 (R13284, EC 4.1.1.127). Catalysed by carboxyaminopropylagmatine decarboxylase: nspC (INE87_00470).
- L-Glutamate 5-semialdehyde => L-Glutamate. L-Glutamate 5-semialdehyde + NAD+ + H2O <=> L-Glutamate + NADH + H+ (R00245, EC 1.2.1.88). Catalysed by 1-pyrroline-5-carboxylate dehydrogenase: rocA.
- (S)-1-Pyrroline-5-carboxylate => L-Glutamate. (S)-1-Pyrroline-5-carboxylate + NAD+ + 2 H2O <=> L-Glutamate + NADH + H+ (R00707, EC 1.2.1.88). Catalysed by 1-pyrroline-5-carboxylate dehydrogenase: rocA.
- L-1-Pyrroline-3-hydroxy-5-carboxylate => Hydroxyproline. Hydroxyproline + NAD+ <=> L-1-Pyrroline-3-hydroxy-5-carboxylate + NADH + H+ (R03291, EC 1.5.1.2). Catalysed by pyrroline-5-carboxylate reductase: proC.
- Hydroxyproline => (S)-1-Pyrroline-5-carboxylate. Hydroxyproline <=> (S)-1-Pyrroline-5-carboxylate + H2O (R11819, EC 4.2.1.172). Catalysed by trans-4-hydroxy-L-proline dehydratase: pflD (INE87_00975).
- L-1-Pyrroline-3-hydroxy-5-carboxylate => Hydroxyproline. Hydroxyproline + NADP+ <=> L-1-Pyrroline-3-hydroxy-5-carboxylate + NADPH + H+ (R03293, EC 1.5.1.2). Catalysed by pyrroline-5-carboxylate reductase: proC.
- L-4-Hydroxyglutamate semialdehyde => L-erythro-4-Hydroxyglutamate. L-erythro-4-Hydroxyglutamate + NADH + H+ <=> L-4-Hydroxyglutamate semialdehyde + NAD+ + H2O (R05051, EC 1.2.1.88). Catalysed by 1-pyrroline-5-carboxylate dehydrogenase: rocA.
- L-erythro-4-Hydroxyglutamate => (4R)-4-Hydroxy-2-oxoglutarate. L-erythro-4-Hydroxyglutamate + 2-Oxoglutarate <=> (4R)-4-Hydroxy-2-oxoglutarate + L-Glutamate (R05052, EC 2.6.1.1). Catalysed by aspartate aminotransferase: INE87_02167, aspC (INE87_03578).
- L-1-Pyrroline-3-hydroxy-5-carboxylate => L-erythro-4-Hydroxyglutamate. L-1-Pyrroline-3-hydroxy-5-carboxylate + NAD+ + 2 H2O <=> L-erythro-4-Hydroxyglutamate + NADH + H+ (R04444, EC 1.2.1.88). Catalysed by 1-pyrroline-5-carboxylate dehydrogenase: rocA.
- L-1-Pyrroline-3-hydroxy-5-carboxylate => L-erythro-4-Hydroxyglutamate. L-1-Pyrroline-3-hydroxy-5-carboxylate + NADP+ + 2 H2O <=> L-erythro-4-Hydroxyglutamate + NADPH + H+ (R04445, EC 1.2.1.88). Catalysed by 1-pyrroline-5-carboxylate dehydrogenase: rocA.

Modules complete in this genome:
- Proline biosynthesis, glutamate => proline (M00015)
- Proline degradation, proline => glutamate (M00970)
- Proline metabolism (M00972)
